Organism: Aspergillus leporis. Proteins placed by automatic annotation (unreviewed entries).

Sub-pathway: phenylpyruvate from prephenate
Step 1 of 1: prephenate dehydratase (EC 4.2.1.51). Genes: BDV29DRAFT_153120 (A0A5N5XBB2)
  prephenate + H(+) = 3-phenylpyruvate + CO2 + H2O [RHEA:21648]

Pathway: L-phenylalanine biosynthesis (amino-acid biosynthesis) in Aspergillus leporis.
